Glycerolipid metabolism in Carnobacterium viridans MPL 11
Subsystem of EMBL GEMs Carnobacterium viridans MPL 11, a genome-scale metabolic model of Carnobacterium viridans MPL 11. It holds 3 reactions and 4 genes.
The model file names no subsystems; reactions are grouped by the subsystem or pathway that their identifiers have in BiGG, VMH, KEGG or MetaCyc, so a group may be only a fragment of its pathway.

reaction | equation | compartment | EC | gene rule | PMID
ALCD19y: Alcohol dehydrogenase  glycerol  NADP | D-Glyceraldehyde + H+ + NADPH => Glycerol + NADP+ | cytosol | 1.1.1.72 | WP_035021696.1 or WP_089975077.1 | -
DHAK: Dihydroxyacetone kinase | ATP + Dihydroxyacetone => ADP + Dihydroxyacetone phosphate + H+ | cytosol | 2.7.1.29 | WP_089977537.1 | -
GLYALDDr: D-Glyceraldehyde dehydrogenase | D-Glyceraldehyde + H2O + NAD+ => (R)-Glycerate + 2 H+ + NADH | cytosol | 1.2.1.3 | WP_089976324.1 | -

Genes: WP_035021696.1, WP_089975077.1, WP_089977537.1, WP_089976324.1